# Aminobenzoate degradation - Pikeienuella piscinae
KEGG pathway hdh00627
Organism: Pikeienuella piscinae (Prokaryotes > Bacteria > Alphaproteobacteria > Pikeienuella)
Derived from the reference map by orthology, which does not show that the pathway is active here.
Class: Metabolism > Xenobiotics biodegradation and metabolism

Reactions
Anthranilate => Anthraniloyl-CoA. ATP + Anthranilate + CoA <=> AMP + Diphosphate + Anthraniloyl-CoA (R00982, EC 6.2.1.32). Catalysed by 2-aminobenzoate-CoA ligase: G5B40_19695.
Anthraniloyl-CoA => 2-Amino-5-oxocyclohex-1-enecarbonyl-CoA. Anthraniloyl-CoA + Oxygen + 2 NADH + 2 H+ <=> 2-Amino-5-oxocyclohex-1-enecarbonyl-CoA + H2O + 2 NAD+ (R03998, EC 1.14.13.40). Catalysed by anthraniloyl-CoA monooxygenase: G5B40_19665.
Anthraniloyl-CoA => 2-Amino-5-oxocyclohex-1-enecarbonyl-CoA. Anthraniloyl-CoA + Oxygen + 2 NADPH + 2 H+ <=> 2-Amino-5-oxocyclohex-1-enecarbonyl-CoA + H2O + 2 NADP+ (R03999, EC 1.14.13.40). Catalysed by anthraniloyl-CoA monooxygenase: G5B40_19665.
(S)-Mandelate <=> (R)-Mandelate (R03791, EC 5.1.2.2). Catalysed by mandelate racemase: G5B40_13665.
Crotonoyl-CoA => (S)-3-Hydroxybutanoyl-CoA. (S)-3-Hydroxybutanoyl-CoA <=> Crotonoyl-CoA + H2O (R03026, EC 4.2.1.17). Catalysed by enoyl-CoA hydratase: G5B40_19600.
Benzonitrile => Benzamide. Benzonitrile + H2O <=> Benzamide (R05596, EC 4.2.1.84). Catalysed by nitrile hydratase subunit alpha: nthA (G5B40_13635); nitrile hydratase subunit beta: G5B40_13630.
Benzamide => Benzoate. Benzamide + H2O <=> Benzoate + Ammonia (R05590, EC 3.5.1.4). Catalysed by amidase: G5B40_00795, G5B40_03855, G5B40_06430, G5B40_07335, G5B40_09100, G5B40_13230, G5B40_15000.
